Pathway: Protein export - Kluyveromyces marxianus
KEGG pathway kmx03060
Organism: Kluyveromyces marxianus (Eukaryotes > Fungi > Ascomycetes > Saccharomycetes)
Derived from the reference map by orthology, which does not show that the pathway is active here.
Class: Genetic Information Processing > Folding, sorting and degradation

Genes
  SEC65 (KLMA_10588): signal recognition particle SEC65 subunit [K03105]
  SPC2 (KLMA_10618): signal peptidase complex subunit SPC2 [K12947; EC 3.4.-.-]
  SEC62 (KLMA_10793): translocation protein SEC62 [K12275]
  SRP102 (KLMA_20093): signal recognition particle receptor subunit beta [K12272]
  IMP1 (KLMA_20383): mitochondrial inner membrane protease subunit 1 [K09647; EC 3.4.21.-]
  KLMA_20391: signal recognition particle subunit SRP14 [K03104]
  SEC61 (KLMA_20424): protein transport protein SEC61 subunit alpha [K10956]
  OXA1 (KLMA_20433): mitochondrial inner membrane protein OXA1 [K03217]
  GET3 (KLMA_20650): ATPase GET3 [K01551; EC 7.3.2.7, 7.3.-.-]
  GRP78 (KLMA_20691): uncharacterized protein [K09490; EC 5.6.1.10]
  SRP54 (KLMA_20714): signal recognition particle subunit SRP54 [K03106; EC 3.6.5.4]
  SRP101 (KLMA_30417): uncharacterized protein [K13431]
  KLMA_30456: protein translocation protein SEC63 [K09540]
  GET2 (KLMA_30483): Golgi to ER traffic protein 2 [K22386]
  GET4 (KLMA_40185): uncharacterized protein [K23387]
  IMP2 (KLMA_40318): mitochondrial inner membrane protease subunit 2 [K09648; EC 3.4.21.-]
  SRP72 (KLMA_40545): signal recognition particle subunit SRP72 [K03108]
  SSH1 (KLMA_50087): uncharacterized protein [K10956]
  GET1 (KLMA_50145): Golgi to ER traffic protein 1 [K22384]
  SRP68 (KLMA_50340): signal recognition particle subunit SRP68 [K03107]
  KLMA_50564: SRP-independent targeting protein 1 [K27163]
  SEC11 (KLMA_60158): signal peptidase complex catalytic subunit SEC11 [K13280; EC 3.4.21.89]
  KLMA_60198: protein transport protein SSS1 [K07342]
  SPC3 (KLMA_70049): microsomal signal peptidase subunit 3 [K12948; EC 3.4.-.-]
  KLMA_70053
  SGT2 (KLMA_80036): small glutamine-rich tetratricopeptide repeat-containing protein 2 [K16365]
  KLMA_80067: signal peptidase complex subunit SPC1 [K12946; EC 3.4.-.-]
  PHO88 (KLMA_80285): SRP-independent targeting protein 3 [K27165]
  SBH1 (KLMA_80337): protein transport protein Sec61 subunit beta [K09481]
